A KEGG organism pathway
Organism: Flammeovirgaceae bacterium (Prokaryotes > Bacteria > Bacteroidota > unclassified Flammeovirgaceae)
Genes are placed on KEGG's reference pathway by orthology. The organism may not use every step.

Reaction sequence 1
(1) Acetyl-[acyl-carrier protein] + Malonyl-[acyl-carrier protein] => Acetoacetyl-[acp]. Acetyl-[acyl-carrier protein] + Malonyl-[acyl-carrier protein] <=> Acetoacetyl-[acp] + CO2 + Acyl-carrier protein (R04355, EC 2.3.1.179, 2.3.1.41). Catalysed by 3-oxoacyl-[acyl-carrier-protein] synthase I: D770_07375, D770_07400; 3-oxoacyl-[acyl-carrier-protein] synthase II: D770_03815, D770_07360, D770_12110.
(2) Acetoacetyl-[acp] <=> (3R)-3-Hydroxybutanoyl-[acyl-carrier protein]. (3R)-3-Hydroxybutanoyl-[acyl-carrier protein] + NADP+ <=> Acetoacetyl-[acp] + NADPH + H+ (R04533, EC 1.1.1.100). Catalysed by 3-oxoacyl-[acyl-carrier protein] reductase: D770_07405, D770_09850, D770_14865, D770_18225, fabG (D770_24330).
(3) (3R)-3-Hydroxybutanoyl-[acyl-carrier protein] <=> But-2-enoyl-[acyl-carrier protein]. (3R)-3-Hydroxybutanoyl-[acyl-carrier protein] <=> But-2-enoyl-[acyl-carrier protein] + H2O (R04428, EC 4.2.1.59). Catalysed by 3-hydroxyacyl-[acyl-carrier-protein] dehydratase: D770_07335; UDP-3-O-[3-hydroxymyristoyl] N-acetylglucosamine deacetylase / 3-hydroxyacyl-[acyl-carrier-protein] dehydratase: D770_06300.
(4) But-2-enoyl-[acyl-carrier protein] <=> Butyryl-[acp]. Butyryl-[acp] + NAD+ <=> But-2-enoyl-[acyl-carrier protein] + NADH + H+ (R04429, EC 1.3.1.9). Catalysed by enoyl-[acyl-carrier protein] reductase I: D770_25575. Alternatively: Butyryl-[acp] + NADP+ <=> But-2-enoyl-[acyl-carrier protein] + NADPH + H+ (R04430, EC 1.3.1.10). Catalysed by enoyl-[acyl-carrier protein] reductase I: D770_25575.
(5) Butyryl-[acp] + Malonyl-[acyl-carrier protein] => 3-Oxohexanoyl-[acp]. Butyryl-[acp] + Malonyl-[acyl-carrier protein] <=> 3-Oxohexanoyl-[acp] + CO2 + Acyl-carrier protein (R04952, EC 2.3.1.179, 2.3.1.41). Catalysed by 3-oxoacyl-[acyl-carrier-protein] synthase I: D770_07375, D770_07400; 3-oxoacyl-[acyl-carrier-protein] synthase II: D770_03815, D770_07360, D770_12110.
(6) 3-Oxohexanoyl-[acp] <=> (3R)-3-Hydroxyhexanoyl-[acyl-carrier protein]. (3R)-3-Hydroxyhexanoyl-[acyl-carrier protein] + NADP+ <=> 3-Oxohexanoyl-[acp] + NADPH + H+ (R04953, EC 1.1.1.100). Catalysed by 3-oxoacyl-[acyl-carrier protein] reductase: D770_07405, D770_09850, D770_14865, D770_18225, fabG.
(7) (3R)-3-Hydroxyhexanoyl-[acyl-carrier protein] <=> trans-Hex-2-enoyl-[acp]. (3R)-3-Hydroxyhexanoyl-[acyl-carrier protein] <=> trans-Hex-2-enoyl-[acp] + H2O (R04954, EC 4.2.1.59). Catalysed by 3-hydroxyacyl-[acyl-carrier-protein] dehydratase: D770_07335; UDP-3-O-[3-hydroxymyristoyl] N-acetylglucosamine deacetylase / 3-hydroxyacyl-[acyl-carrier-protein] dehydratase: D770_06300.
(8) trans-Hex-2-enoyl-[acp] <=> Hexanoyl-[acp]. Hexanoyl-[acp] + NAD+ <=> trans-Hex-2-enoyl-[acp] + NADH + H+ (R04955, EC 1.3.1.9). Catalysed by enoyl-[acyl-carrier protein] reductase I: D770_25575. Alternatively: Hexanoyl-[acp] + NADP+ <=> trans-Hex-2-enoyl-[acp] + NADPH + H+ (R04956, EC 1.3.1.10). Catalysed by enoyl-[acyl-carrier protein] reductase I: D770_25575.
(9) Hexanoyl-[acp] + Malonyl-[acyl-carrier protein] => 3-Oxooctanoyl-[acp]. Hexanoyl-[acp] + Malonyl-[acyl-carrier protein] <=> 3-Oxooctanoyl-[acp] + CO2 + Acyl-carrier protein (R04957, EC 2.3.1.179, 2.3.1.41). Catalysed by 3-oxoacyl-[acyl-carrier-protein] synthase I: D770_07375, D770_07400; 3-oxoacyl-[acyl-carrier-protein] synthase II: D770_03815, D770_07360, D770_12110.
(10) 3-Oxooctanoyl-[acp] <=> (3R)-3-Hydroxyoctanoyl-[acyl-carrier protein]. (3R)-3-Hydroxyoctanoyl-[acyl-carrier protein] + NADP+ <=> 3-Oxooctanoyl-[acp] + NADPH + H+ (R04536, EC 1.1.1.100). Catalysed by 3-oxoacyl-[acyl-carrier protein] reductase: D770_07405, D770_09850, D770_14865, D770_18225, fabG.
(11) (3R)-3-Hydroxyoctanoyl-[acyl-carrier protein] <=> trans-Oct-2-enoyl-[acp]. (3R)-3-Hydroxyoctanoyl-[acyl-carrier protein] <=> trans-Oct-2-enoyl-[acp] + H2O (R04537, EC 4.2.1.59). Catalysed by 3-hydroxyacyl-[acyl-carrier-protein] dehydratase: D770_07335; UDP-3-O-[3-hydroxymyristoyl] N-acetylglucosamine deacetylase / 3-hydroxyacyl-[acyl-carrier-protein] dehydratase: D770_06300.
(12) trans-Oct-2-enoyl-[acp] <=> Octanoyl-[acp]. Octanoyl-[acp] + NAD+ <=> trans-Oct-2-enoyl-[acp] + NADH + H+ (R04958, EC 1.3.1.9). Catalysed by enoyl-[acyl-carrier protein] reductase I: D770_25575. Alternatively: Octanoyl-[acp] + NADP+ <=> trans-Oct-2-enoyl-[acp] + NADPH + H+ (R04959, EC 1.3.1.10). Catalysed by enoyl-[acyl-carrier protein] reductase I: D770_25575.
(13) Octanoyl-[acp] + Malonyl-[acyl-carrier protein] => 3-Oxodecanoyl-[acp]. Octanoyl-[acp] + Malonyl-[acyl-carrier protein] <=> 3-Oxodecanoyl-[acp] + CO2 + Acyl-carrier protein (R04960, EC 2.3.1.179, 2.3.1.41). Catalysed by 3-oxoacyl-[acyl-carrier-protein] synthase I: D770_07375, D770_07400; 3-oxoacyl-[acyl-carrier-protein] synthase II: D770_03815, D770_07360, D770_12110.
(14) 3-Oxodecanoyl-[acp] <=> (3R)-3-Hydroxydecanoyl-[acyl-carrier protein]. (3R)-3-Hydroxydecanoyl-[acyl-carrier protein] + NADP+ <=> 3-Oxodecanoyl-[acp] + NADPH (R04534, EC 1.1.1.100). Catalysed by 3-oxoacyl-[acyl-carrier protein] reductase: D770_07405, D770_09850, D770_14865, D770_18225, fabG.
(15) (3R)-3-Hydroxydecanoyl-[acyl-carrier protein] <=> trans-Dec-2-enoyl-[acp]. (3R)-3-Hydroxydecanoyl-[acyl-carrier protein] <=> trans-Dec-2-enoyl-[acp] + H2O (R04535, EC 4.2.1.59). Catalysed by 3-hydroxyacyl-[acyl-carrier-protein] dehydratase: D770_07335; UDP-3-O-[3-hydroxymyristoyl] N-acetylglucosamine deacetylase / 3-hydroxyacyl-[acyl-carrier-protein] dehydratase: D770_06300.
(16) trans-Dec-2-enoyl-[acp] <=> Decanoyl-[acp]. Decanoyl-[acp] + NAD+ <=> trans-Dec-2-enoyl-[acp] + NADH + H+ (R04961, EC 1.3.1.9). Catalysed by enoyl-[acyl-carrier protein] reductase I: D770_25575. Alternatively: Decanoyl-[acp] + NADP+ <=> trans-Dec-2-enoyl-[acp] + NADPH + H+ (R04962, EC 1.3.1.10). Catalysed by enoyl-[acyl-carrier protein] reductase I: D770_25575.
(17) Decanoyl-[acp] + Malonyl-[acyl-carrier protein] => 3-Oxododecanoyl-[acp]. Decanoyl-[acp] + Malonyl-[acyl-carrier protein] <=> 3-Oxododecanoyl-[acp] + CO2 + Acyl-carrier protein (R04963, EC 2.3.1.179, 2.3.1.41). Catalysed by 3-oxoacyl-[acyl-carrier-protein] synthase I: D770_07375, D770_07400; 3-oxoacyl-[acyl-carrier-protein] synthase II: D770_03815, D770_07360, D770_12110.
(18) 3-Oxododecanoyl-[acp] <=> (3R)-3-Hydroxydodecanoyl-[acyl-carrier protein]. (3R)-3-Hydroxydodecanoyl-[acyl-carrier protein] + NADP+ <=> 3-Oxododecanoyl-[acp] + NADPH + H+ (R04964, EC 1.1.1.100). Catalysed by 3-oxoacyl-[acyl-carrier protein] reductase: D770_07405, D770_09850, D770_14865, D770_18225, fabG.
(19) (3R)-3-Hydroxydodecanoyl-[acyl-carrier protein] <=> trans-Dodec-2-enoyl-[acp]. (3R)-3-Hydroxydodecanoyl-[acyl-carrier protein] <=> trans-Dodec-2-enoyl-[acp] + H2O (R04965, EC 4.2.1.59). Catalysed by 3-hydroxyacyl-[acyl-carrier-protein] dehydratase: D770_07335; UDP-3-O-[3-hydroxymyristoyl] N-acetylglucosamine deacetylase / 3-hydroxyacyl-[acyl-carrier-protein] dehydratase: D770_06300.
(20) trans-Dodec-2-enoyl-[acp] <=> Dodecanoyl-[acyl-carrier protein]. Dodecanoyl-[acyl-carrier protein] + NAD+ <=> trans-Dodec-2-enoyl-[acp] + NADH + H+ (R04724, EC 1.3.1.9). Catalysed by enoyl-[acyl-carrier protein] reductase I: D770_25575. Alternatively: Dodecanoyl-[acyl-carrier protein] + NADP+ <=> trans-Dodec-2-enoyl-[acp] + NADPH + H+ (R04725, EC 1.3.1.10). Catalysed by enoyl-[acyl-carrier protein] reductase I: D770_25575.
(21) Dodecanoyl-[acyl-carrier protein] + Malonyl-[acyl-carrier protein] => 3-Oxotetradecanoyl-[acp]. Dodecanoyl-[acyl-carrier protein] + Malonyl-[acyl-carrier protein] <=> 3-Oxotetradecanoyl-[acp] + CO2 + Acyl-carrier protein (R04726, EC 2.3.1.179, 2.3.1.41). Catalysed by 3-oxoacyl-[acyl-carrier-protein] synthase I: D770_07375, D770_07400; 3-oxoacyl-[acyl-carrier-protein] synthase II: D770_03815, D770_07360, D770_12110.
(22) 3-Oxotetradecanoyl-[acp] <=> (3R)-3-Hydroxytetradecanoyl-[acyl-carrier protein]. (3R)-3-Hydroxytetradecanoyl-[acyl-carrier protein] + NADP+ <=> 3-Oxotetradecanoyl-[acp] + NADPH + H+ (R04566, EC 1.1.1.100). Catalysed by 3-oxoacyl-[acyl-carrier protein] reductase: D770_07405, D770_09850, D770_14865, D770_18225, fabG.
(23) (3R)-3-Hydroxytetradecanoyl-[acyl-carrier protein] <=> trans-Tetradec-2-enoyl-[acp]. (3R)-3-Hydroxytetradecanoyl-[acyl-carrier protein] <=> trans-Tetradec-2-enoyl-[acp] + H2O (R04568, EC 4.2.1.59). Catalysed by 3-hydroxyacyl-[acyl-carrier-protein] dehydratase: D770_07335; UDP-3-O-[3-hydroxymyristoyl] N-acetylglucosamine deacetylase / 3-hydroxyacyl-[acyl-carrier-protein] dehydratase: D770_06300.
(24) trans-Tetradec-2-enoyl-[acp] <=> Tetradecanoyl-[acp]. Tetradecanoyl-[acp] + NAD+ <=> trans-Tetradec-2-enoyl-[acp] + NADH + H+ (R04966, EC 1.3.1.9). Catalysed by enoyl-[acyl-carrier protein] reductase I: D770_25575. Alternatively: Tetradecanoyl-[acp] + NADP+ <=> trans-Tetradec-2-enoyl-[acp] + NADPH + H+ (R04967, EC 1.3.1.10). Catalysed by enoyl-[acyl-carrier protein] reductase I: D770_25575.
(25) Tetradecanoyl-[acp] + Malonyl-[acyl-carrier protein] => 3-Oxohexadecanoyl-[acp]. Tetradecanoyl-[acp] + Malonyl-[acyl-carrier protein] <=> 3-Oxohexadecanoyl-[acp] + CO2 + Acyl-carrier protein (R04968, EC 2.3.1.179, 2.3.1.41). Catalysed by 3-oxoacyl-[acyl-carrier-protein] synthase I: D770_07375, D770_07400; 3-oxoacyl-[acyl-carrier-protein] synthase II: D770_03815, D770_07360, D770_12110.
(26) 3-Oxohexadecanoyl-[acp] <=> (3R)-3-Hydroxypalmitoyl-[acyl-carrier protein]. (3R)-3-Hydroxypalmitoyl-[acyl-carrier protein] + NADP+ <=> 3-Oxohexadecanoyl-[acp] + NADPH + H+ (R04543, EC 1.1.1.100). Catalysed by 3-oxoacyl-[acyl-carrier protein] reductase: D770_07405, D770_09850, D770_14865, D770_18225, fabG.
(27) (3R)-3-Hydroxypalmitoyl-[acyl-carrier protein] <=> trans-Hexadec-2-enoyl-[acp]. (3R)-3-Hydroxypalmitoyl-[acyl-carrier protein] <=> trans-Hexadec-2-enoyl-[acp] + H2O (R04544, EC 4.2.1.59). Catalysed by 3-hydroxyacyl-[acyl-carrier-protein] dehydratase: D770_07335; UDP-3-O-[3-hydroxymyristoyl] N-acetylglucosamine deacetylase / 3-hydroxyacyl-[acyl-carrier-protein] dehydratase: D770_06300.
(28) trans-Hexadec-2-enoyl-[acp] <=> Hexadecanoyl-[acp]. Hexadecanoyl-[acp] + NAD+ <=> trans-Hexadec-2-enoyl-[acp] + NADH + H+ (R04969, EC 1.3.1.9). Catalysed by enoyl-[acyl-carrier protein] reductase I: D770_25575. Alternatively: Hexadecanoyl-[acp] + NADP+ <=> trans-Hexadec-2-enoyl-[acp] + NADPH + H+ (R04970, EC 1.3.1.10). Catalysed by enoyl-[acyl-carrier protein] reductase I: D770_25575.

Reaction sequence 2 (genes listed for only part of it)
(1) Acetyl-CoA <=> Malonyl-CoA. ATP + Acetyl-CoA + HCO3- <=> ADP + Orthophosphate + Malonyl-CoA (R00742, EC 6.4.1.2). Catalysed by acetyl-CoA carboxylase, biotin carboxylase subunit: D770_05845; acetyl-CoA carboxylase carboxyl transferase subunit alpha: D770_01660; acetyl-CoA carboxylase carboxyl transferase subunit beta: D770_11800; acetyl-CoA carboxylase biotin carboxyl carrier protein: D770_05840.
(2) Malonyl-CoA => Malonyl-[acyl-carrier protein]. Malonyl-CoA + Acyl-carrier protein <=> CoA + Malonyl-[acyl-carrier protein] (R01626, EC 2.3.1.39). Catalysed by [acyl-carrier-protein] S-malonyltransferase: D770_06645.
(3) From the substrate of step 1: Acetyl-CoA => Acetyl-[acyl-carrier protein]. Reaction R01624. No gene is listed for this step.
(4) Acetyl-[acyl-carrier protein] + Malonyl-[acyl-carrier protein] => Acetoacetyl-[acp]. Reaction R04355 (D770_07375, D770_07400, D770_03815, D770_07360, D770_12110), as in step 1 of reaction sequence 1.
Alternative to steps 3-4: Acetyl-CoA + Malonyl-[acyl-carrier protein] => Acetoacetyl-[acp]. Acetyl-CoA + Malonyl-[acyl-carrier protein] <=> Acetoacetyl-[acp] + CoA + CO2 (R10707, EC 2.3.1.180). Catalysed by 3-oxoacyl-[acyl-carrier-protein] synthase III: D770_05830, D770_09290, D770_18220, D770_19725.

Further reactions
Hexadecanoic acid => Palmitoyl-CoA. ATP + Hexadecanoic acid + CoA <=> AMP + Palmitoyl-CoA + Diphosphate (R01280, EC 6.2.1.3). Catalysed by long-chain-fatty-acid---CoA ligase: D770_00070, D770_04405, D770_15765.
Acyl-[acyl-carrier protein] + Malonyl-[acyl-carrier protein] => 3-Oxoacyl-[acyl-carrier protein]. Acyl-[acyl-carrier protein] + Malonyl-[acyl-carrier protein] <=> 3-Oxoacyl-[acyl-carrier protein] + CO2 + Acyl-carrier protein (R02768, EC 2.3.1.179, 2.3.1.41). Catalysed by 3-oxoacyl-[acyl-carrier-protein] synthase I: D770_07375, D770_07400; 3-oxoacyl-[acyl-carrier-protein] synthase II: D770_03815, D770_07360, D770_12110.
3-Oxoacyl-[acyl-carrier protein] <=> (3R)-3-Hydroxyacyl-[acyl-carrier protein]. (3R)-3-Hydroxyacyl-[acyl-carrier protein] + NADP+ <=> 3-Oxoacyl-[acyl-carrier protein] + NADPH + H+ (R02767, EC 1.1.1.100). Catalysed by 3-oxoacyl-[acyl-carrier protein] reductase: D770_07405, D770_09850, D770_14865, D770_18225, fabG.
(3R)-3-Hydroxyacyl-[acyl-carrier protein] <=> trans-2,3-Dehydroacyl-[acyl-carrier protein]. (3R)-3-Hydroxyacyl-[acyl-carrier protein] <=> trans-2,3-Dehydroacyl-[acyl-carrier protein] + H2O (R10208, EC 4.2.1.59). Catalysed by 3-hydroxyacyl-[acyl-carrier-protein] dehydratase: D770_07335; UDP-3-O-[3-hydroxymyristoyl] N-acetylglucosamine deacetylase / 3-hydroxyacyl-[acyl-carrier-protein] dehydratase: D770_06300.
trans-2,3-Dehydroacyl-[acyl-carrier protein] <=> Acyl-[acyl-carrier protein]. Acyl-[acyl-carrier protein] + NAD+ <=> trans-2,3-Dehydroacyl-[acyl-carrier protein] + NADH + H+ (R01403, EC 1.3.1.9). Catalysed by enoyl-[acyl-carrier protein] reductase I: D770_25575.
trans-2,3-Dehydroacyl-[acyl-carrier protein] <=> Acyl-[acyl-carrier protein]. Acyl-[acyl-carrier protein] + NADP+ <=> trans-2,3-Dehydroacyl-[acyl-carrier protein] + NADPH + H+ (R01404, EC 1.3.1.10). Catalysed by enoyl-[acyl-carrier protein] reductase I: D770_25575.
Hexadecanoyl-[acp] + Malonyl-[acyl-carrier protein] => 3-Oxostearoyl-[acp]. Hexadecanoyl-[acp] + Malonyl-[acyl-carrier protein] <=> 3-Oxostearoyl-[acp] + Acyl-carrier protein + CO2 (R07762, EC 2.3.1.179, 2.3.1.41). Catalysed by 3-oxoacyl-[acyl-carrier-protein] synthase I: D770_07375, D770_07400; 3-oxoacyl-[acyl-carrier-protein] synthase II: D770_03815, D770_07360, D770_12110.
3-Oxostearoyl-[acp] <=> (3R)-3-Hydroxyoctadecanoyl-[acyl-carrier protein]. 3-Oxostearoyl-[acp] + NADPH + H+ <=> (3R)-3-Hydroxyoctadecanoyl-[acyl-carrier protein] + NADP+ (R07763, EC 1.1.1.100). Catalysed by 3-oxoacyl-[acyl-carrier protein] reductase: D770_07405, D770_09850, D770_14865, D770_18225, fabG.
(3R)-3-Hydroxyoctadecanoyl-[acyl-carrier protein] <=> (2E)-Octadecenoyl-[acp]. (3R)-3-Hydroxyoctadecanoyl-[acyl-carrier protein] <=> (2E)-Octadecenoyl-[acp] + H2O (R07764, EC 2.3.1.-, 4.2.1.-). Catalysed by 3-hydroxyacyl-[acyl-carrier-protein] dehydratase: D770_07335.
(2E)-Octadecenoyl-[acp] <=> Octadecanoyl-[acyl-carrier protein]. (2E)-Octadecenoyl-[acp] + NADH + H+ <=> Octadecanoyl-[acyl-carrier protein] + NAD+ (R07765, EC 1.3.1.9). Catalysed by enoyl-[acyl-carrier protein] reductase I: D770_25575.
Octadecanoyl-[acyl-carrier protein] => Oleoyl-[acyl-carrier protein]. Octadecanoyl-[acyl-carrier protein] + 2 Reduced ferredoxin + Oxygen + 2 H+ <=> Oleoyl-[acyl-carrier protein] + 2 Oxidized ferredoxin + 2 H2O (R03370, EC 1.14.19.2). Catalysed by acyl-[acyl-carrier protein] desaturase: D770_25105.
Hexadecanoyl-[acp] => Hexadecenoyl-[acyl-carrier protein]. Hexadecanoyl-[acp] + 2 Reduced ferredoxin + Oxygen + 2 H+ <=> Hexadecenoyl-[acyl-carrier protein] + 2 Oxidized ferredoxin + 2 H2O (R08161, EC 1.14.19.2). Catalysed by acyl-[acyl-carrier protein] desaturase: D770_25105.
Long-chain fatty acid => Long-chain acyl-CoA. ATP + Long-chain fatty acid + CoA <=> AMP + Diphosphate + Long-chain acyl-CoA (R00390, EC 6.2.1.3). Catalysed by long-chain-fatty-acid---CoA ligase: D770_00070, D770_04405, D770_15765.

The pathway described above: Fatty acid biosynthesis - Flammeovirgaceae bacterium
KEGG pathway fbt00061
Class: Metabolism > Lipid metabolism

Modules complete in this genome
beta-Oxidation, acyl-CoA synthesis (M00086)
Fatty acid biosynthesis, initiation (M00082)
Fatty acid biosynthesis, elongation (M00083)
